# RNA processing > mRNA silencing > miRNA pathway > DCL1-HYL1 miRNA biogenesis complex > component SERRATE

Organism: Coffea canephora
Source: MapMan bin assignment (PLAZA 5.0)

Genes assigned to this bin (1):
- Cc01_g07580

Identifier: 16.9.2.1.3
Parent bin: RNA processing > mRNA silencing > miRNA pathway > DCL1-HYL1 miRNA biogenesis complex
